MapMan bin: Coenzyme metabolism > tetrahydrofolate metabolism > tetrahydrofolate (THF) interconversions > bifunctional 5,10-methylene-THF dehydrogenase and 5,10-methenyl-THF cyclohydrolase
Species: Davidia involucrata
Database: MapMan bin assignment (PLAZA 5.0)
Identifier: 7.5.7.2
Parent bin: Coenzyme metabolism > tetrahydrofolate metabolism > tetrahydrofolate (THF) interconversions

Genes assigned to this bin (6):
- Dinv19721
- Dinv25384
- Dinv32448
- Dinv33032
- Dinv43782
- Dinv43784
